Pathway: beta-Lactam resistance - Pseudomonas soli
KEGG pathway pmos01501
Organism: Pseudomonas soli (Prokaryotes > Bacteria > other Gammaproteobacteria > Pseudomonas)
Derived from the reference map by orthology, which does not show that the pathway is active here.
Only part of this genome's gene assignments is listed here.
Class: Human Diseases > Drug resistance: antimicrobial

The beta-lactam antibiotics are the most widely used group of antibiotics, which exert their effect by interfering with the structural crosslinking of peptidoglycans in bacterial cell walls. Over the past decades, a rapid increase in the number of beta-lactam-resistant clinical isolates is observed. Bacterial resistance to beta-lactam antibiotics can be achieved by any of the following strategies: producing inactivating enzymes called beta-lactamases, altering the beta-lactam targets of penicillin-binding proteins (PBPs), reducing transport of beta-lactams into the periplasmic space via changes in porins, and using the mechanisms for exclusion of beta-lactams by way of efflux pumps. Resistance may result from intrinsic properties of organisms, through gene mutations, and through plasmid- and transposon-specified genes.

[Interactions and regulation (reference wiring, genes placed by orthology)]
O165_001045 [oprD] activates beta-Lactam antibiotics.
beta-Lactam antibiotics inhibits O165_028575 [ftsI] and the complex of O165_000275 [acrB]/O165_012595 [acrB]/O165_028965 [acrB] + O165_000280 [acrA]/O165_012590 [acrA]/O165_028970 [acrA] + O165_003910 [tolC] group (O165_003910 [tolC], O165_020365 [tolC], O165_000270 [oprM], O165_012540 [oprM]).
beta-Lactam antibiotics indirectly activates O165_028695 [ampG].
ampC inhibits beta-Lactam antibiotics.

[Genes]
ampC (O165_012450): beta-lactamase class C [K01467; EC 3.5.2.6]
O165_000280: antibiotic transporter [K03585]
O165_012590: RND transporter [K03585]
O165_028970: RND transporter [K03585]
O165_028575: cell division protein [K03587; EC 3.4.16.4]
O165_028695: permease [K08218]
O165_003910: hypothetical protein [K12340]
O165_020365: channel protein TolC [K12340]
O165_001045: porin [K18093; EC 3.4.21.-]
O165_000275: multidrug transporter [K18138]
O165_012595: acriflavine resistance protein B [K18138]
O165_028965: acriflavine resistance protein B [K18138]
O165_000270: multidrug transporter [K18139]
O165_012540: multidrug transporter [K18139]
O165_025875: hypothetical protein [K18148]
